One subsystem of AGORA2 Bacteroides clarus ERR2230074, a genome-scale metabolic model of Bacteroides clarus ERR2230074, version 2.01: 3 reactions and 6 genes.

- NAD+ + Prephenate → 3-(4-hydroxyphenyl)pyruvate + CO2 + NADH in the cytosol. prephenate dehydrogenase (EC 1.3.1.12), encoded by ERR2230074.contigs.RAST.CDS.3115. MetaNetX MNXR4402.
- 2-Oxoglutarate + L-tyrosine ⇌ 3-(4-hydroxyphenyl)pyruvate + L-glutamate in the cytosol. Tyrosine Transaminase (EC 2.6.1.1, 2.6.1.5, 2.6.1.57, 2.6.1.9), encoded by (ERR2230074.contigs.RAST.CDS.777 or ERR2230074.contigs.RAST.CDS.582 or ERR2230074.contigs.RAST.CDS.3113 or ERR2230074.contigs.RAST.CDS.2301) or ERR2230074.contigs.RAST.CDS.3113 or (ERR2230074.contigs.RAST.CDS.2256 and unknown gene). KEGG R00734; MetaNetX MNXR105000.
- NADP+ + Prephenate → 3-(4-hydroxyphenyl)pyruvate + CO2 + NADPH in the cytosol. PrephenateNADP+ oxidoreductase(decarboxylating) (EC 1.3.1.13), encoded by ERR2230074.contigs.RAST.CDS.3115. MetaNetX MNXR4403.

Subsystem: Tyrosine metabolism